Pathway: Glycerolipid metabolism - Bradyrhizobium pachyrhizi
KEGG pathway bpah00561
Organism: Bradyrhizobium pachyrhizi (Prokaryotes > Bacteria > Alphaproteobacteria > Bradyrhizobium)
Genes are placed on KEGG's reference pathway by orthology. The organism may not use every step.
Class: Metabolism > Lipid metabolism

## Reactions
  1-Acyl-sn-glycerol 3-phosphate => Phosphatidate. Phosphatidate + CoA <=> 1-Acyl-sn-glycerol 3-phosphate + Acyl-CoA (R02241, EC 2.3.1.51). Catalysed by 1-acyl-sn-glycerol-3-phosphate acyltransferase: QA639_05415.
  1,2-Diacyl-sn-glycerol => Triacylglycerol. Triacylglycerol + CoA <=> 1,2-Diacyl-sn-glycerol + Acyl-CoA (R02251, EC 2.3.1.20). Catalysed by wax synthase / diacylglycerol O-acyltransferase: QA639_14865.
  Glycerol => sn-Glycerol 3-phosphate. ATP + Glycerol <=> ADP + sn-Glycerol 3-phosphate (R00847, EC 2.7.1.30). Catalysed by glycerol kinase: glpK (QA639_04400).
  Acyl phosphate + sn-Glycerol 3-phosphate => 1-Acyl-sn-glycerol 3-phosphate. Acyl phosphate + sn-Glycerol 3-phosphate <=> 1-Acyl-sn-glycerol 3-phosphate + Orthophosphate (R12241, EC 2.3.1.275). Catalysed by acyl phosphate:glycerol-3-phosphate acyltransferase: plsY (QA639_27080), plsY (QA639_25025).
  1,2-Diacyl-sn-glycerol => Phosphatidate. ATP + 1,2-Diacyl-sn-glycerol <=> ADP + Phosphatidate (R02240, EC 2.7.1.107). Catalysed by diacylglycerol kinase (ATP): QA639_18200.
  1,2-Diacyl-sn-glycerol => 1,2-Diacyl-3-alpha-D-glucosyl-sn-glycerol. UDP-glucose + 1,2-Diacyl-sn-glycerol <=> UDP + 1,2-Diacyl-3-alpha-D-glucosyl-sn-glycerol (R10850, EC 2.4.1.337). Catalysed by 1,2-diacylglycerol 3-alpha-glucosyltransferase/glucuronosyltransferase: QA639_31565, QA639_29105.
  Glycerone => Glycerone phosphate. Phosphoenolpyruvate + Glycerone <=> Pyruvate + Glycerone phosphate (R01012, EC 2.7.1.121). Catalysed by phosphoenolpyruvate---glycerone phosphotransferase subunit DhaK: dhaK (QA639_32345); phosphoenolpyruvate---glycerone phosphotransferase subunit DhaL: dhaL (QA639_32370).
  D-Glyceraldehyde <=> D-Glycerate. D-Glyceraldehyde + NAD+ + H2O <=> D-Glycerate + NADH + H+ (R01752, EC 1.2.1.3). Catalysed by aldehyde dehydrogenase (NAD+): QA639_06895, QA639_11660, QA639_12970, QA639_14560, QA639_14630.
  D-Glycerate => 2-Phospho-D-glycerate. D-Glycerate + ATP <=> 2-Phospho-D-glycerate + ADP (R08572, EC 2.7.1.165). Catalysed by glycerate 2-kinase: QA639_39355, QA639_17485.
  Acyl-[acyl-carrier protein] => Acyl phosphate. Acyl-[acyl-carrier protein] + Orthophosphate <=> Acyl phosphate + Acyl-carrier protein (R12240, EC 2.3.1.274). Catalysed by phosphate acyltransferase: plsX (QA639_24550).
